A KEGG organism pathway
Organism: Citrobacter werkmanii (Prokaryotes > Bacteria > Enterobacteria > Citrobacter)
Derived from the reference map by orthology, which does not show that the pathway is active here.

## Reaction sequence 1
1) L-Glutamate => gamma-L-Glutamyl-L-cysteine. ATP + L-Glutamate + L-Cysteine <=> ADP + Orthophosphate + gamma-L-Glutamyl-L-cysteine (R00894, EC 6.3.2.2). Catalysed by glutamate---cysteine ligase: gshA (CO701_04025); glutamate---cysteine ligase / carboxylate-amine ligase: CO701_15875.
2) gamma-L-Glutamyl-L-cysteine => Glutathione. ATP + gamma-L-Glutamyl-L-cysteine + Glycine <=> ADP + Orthophosphate + Glutathione (R00497, EC 6.3.2.3). Catalysed by glutathione synthase: CO701_02445.

## Further reactions
  5-Oxoproline => L-Glutamate. ATP + 5-Oxoproline + 2 H2O <=> ADP + Orthophosphate + L-Glutamate (R00251, EC 3.5.2.9). Catalysed by 5-oxoprolinase (ATP-hydrolysing) subunit A: CO701_15300; 5-oxoprolinase (ATP-hydrolysing) subunit B: CO701_15310; 5-oxoprolinase (ATP-hydrolysing) subunit C: CO701_15305.
  NADPH + Glutathione disulfide => NADP+ + Glutathione. 2 Glutathione + NADP+ <=> Glutathione disulfide + NADPH + H+ (R00115, EC 1.8.1.7). Catalysed by glutathione reductase (NADPH): CO701_23240.
  Glutathione => Glutathione disulfide. Hydrogen peroxide + 2 Glutathione <=> Glutathione disulfide + 2 H2O (R00274, EC 1.11.1.9). Catalysed by glutathione peroxidase: CO701_13840, CO701_11575.
  Glutathione => Cys-Gly + L-Glutamate. Glutathione + H2O <=> Cys-Gly + L-Glutamate (R00494, EC 3.4.19.13). Catalysed by gamma-glutamyltranspeptidase / glutathione hydrolase: CO701_23560.
  Cys-Gly => Glycine + L-Cysteine. Cys-Gly + H2O <=> L-Cysteine + Glycine (R00899, EC 3.4.11.1, 3.4.11.2, 3.4.11.23, 3.4.13.-). Catalysed by leucyl aminopeptidase: CO701_19045; aminopeptidase N: CO701_14185; dipeptidase D: CO701_17295; PepB aminopeptidase: CO701_05285.
  Glutathione + L-Amino acid => (5-L-Glutamyl)-L-amino acid + Cys-Gly. Glutathione + L-Amino acid <=> Cys-Gly + (5-L-Glutamyl)-L-amino acid (R01262, EC 2.3.2.2). Catalysed by gamma-glutamyltranspeptidase / glutathione hydrolase: CO701_23560.
  Spermidine + Glutathione => Glutathionylspermidine. ATP + Glutathione + Spermidine <=> ADP + Orthophosphate + Glutathionylspermidine (R01917, EC 6.3.1.8). Catalysed by glutathionylspermidine amidase/synthetase: CO701_01575.
  Glutathionylspermidine => Spermidine + Glutathione. Glutathionylspermidine + H2O <=> Glutathione + Spermidine (R01918, EC 3.5.1.78). Catalysed by glutathionylspermidine amidase/synthetase: CO701_01575.
  RX + Glutathione => R-S-Glutathione. RX + Glutathione <=> Halide + R-S-Glutathione (R03522, EC 2.5.1.18). Catalysed by glutathione S-transferase: CO701_06410, CO701_10950, CO701_14570.
  R-S-Glutathione => R-S-Cysteinylglycine + L-Glutamate. R-S-Glutathione + H2O <=> R-S-Cysteinylglycine + L-Glutamate (R03916, EC 2.3.2.2). Catalysed by gamma-glutamyltranspeptidase / glutathione hydrolase: CO701_23560.
  R-S-Cysteinylglycine => S-Substituted L-cysteine + Glycine. R-S-Cysteinylglycine + H2O <=> S-Substituted L-cysteine + Glycine (R04951, EC 3.4.11.1, 3.4.11.2, 3.4.11.23, 3.4.13.-). Catalysed by leucyl aminopeptidase: CO701_19045; aminopeptidase N: CO701_14185; dipeptidase D: CO701_17295; PepB aminopeptidase: CO701_05285.
  Glutathione <=> Cys-Gly + 5-Oxoproline (R11861, EC 4.3.2.7). Catalysed by glutathione-specific gamma-glutamylcyclotransferase: CO701_08720.
  NADP+ => NADPH. Isocitrate + NADP+ <=> 2-Oxoglutarate + CO2 + NADPH + H+ (R00267, EC 1.1.1.42). Catalysed by isocitrate dehydrogenase: CO701_12485.
  NADP+ => NADPH. 6-Phospho-D-gluconate + NADP+ <=> D-Ribulose 5-phosphate + CO2 + NADPH + H+ (R01528, EC 1.1.1.44). Catalysed by 6-phosphogluconate dehydrogenase: CO701_07835.
  NADP+ => NADPH. beta-D-Glucose 6-phosphate + NADP+ <=> D-Glucono-1,5-lactone 6-phosphate + NADPH + H+ (R02736, EC 1.1.1.363, 1.1.1.49). Catalysed by glucose-6-phosphate 1-dehydrogenase: zwf (CO701_12680).
  L-Ornithine => Putrescine. L-Ornithine <=> Putrescine + CO2 (R00670, EC 4.1.1.17). Catalysed by ornithine decarboxylase: CO701_02355.

The pathway described above: Glutathione metabolism - Citrobacter werkmanii
KEGG pathway cwe00480
Class: Metabolism > Metabolism of other amino acids

## Modules complete in this genome
  Glutathione biosynthesis, glutamate => glutathione (M00118)
